Organism: Enterococcus hirae ATCC 9790. Proteins placed by automatic annotation (unreviewed entries).

Sub-pathway: D-ribose 5-phosphate from beta-D-ribopyranose
Step 1 of 2: D-ribose pyranase (EC 5.4.99.62). Genes: rbsD (EHR_02120, I6T463)
  beta-D-ribopyranose = beta-D-ribofuranose [RHEA:25432]
Step 2 of 2: ribokinase (EC 2.7.1.15). Genes: rbsK (EHR_02125, I6SVH8)
  D-ribose + ATP = D-ribose 5-phosphate + ADP + H(+) [RHEA:13697]

Pathway: D-ribose degradation (carbohydrate metabolism) in Enterococcus hirae ATCC 9790.
